Selenocysteinyl-tRNA(Sec) biosynthesis in Paracoccus chinensis

Class: Aminoacyl-tRNA biosynthesis. Proteins placed by automatic annotation (unreviewed entries).

Sub-pathway: L-seryl-tRNA(Sec) from L-serine and tRNA(Sec)
Step 1 of 1: serine--tRNA ligase (EC 6.1.1.11). Genes: serS (SAMN04487971_10592, A0A1G9GIB3)
  tRNA(Sec) + L-serine + ATP = L-seryl-tRNA(Sec) + AMP + diphosphate + H(+) [RHEA:42580]
  tRNA(Ser) + L-serine + ATP = L-seryl-tRNA(Ser) + AMP + diphosphate + H(+) [RHEA:12292]

Sub-pathway: selenocysteinyl-tRNA(Sec) from L-seryl-tRNA(Sec) (bacterial route)
Step 1 of 1: L-seryl-tRNA(Sec) selenium transferase (EC 2.9.1.1). Genes: selA (SAMN04487971_1117, A0A1G9K5L3)
  L-seryl-tRNA(Sec) + selenophosphate + H(+) = L-selenocysteinyl-tRNA(Sec) + phosphate [RHEA:22728]
